UMP biosynthesis via de novo pathway in Bradyrhizobium neotropicale

Class: Pyrimidine metabolism. Proteins placed by automatic annotation (unreviewed entries).

Sub-pathway: (S)-dihydroorotate from bicarbonate
Step 1 of 3: carbamoyl-phosphate synthase (glutamine-hydrolyzing) (EC 6.3.5.5); glutaminase (EC 3.5.1.2). Genes: carA (AXW67_07955, A0A176ZAD4)
  hydrogencarbonate + L-glutamine + 2 ATP + H2O = carbamoyl phosphate + L-glutamate + 2 ADP + phosphate + 2 H(+) [RHEA:18633]
  L-glutamine + H2O = L-glutamate + NH4(+) [RHEA:15889]
Step 1 of 3: carbamoyl-phosphate synthase (glutamine-hydrolyzing) (EC 6.3.5.5); carbamoyl-phosphate synthase (ammonia) (EC 6.3.4.16). Genes: carB (AXW67_07925, A0A176ZCE1)
  hydrogencarbonate + L-glutamine + 2 ATP + H2O = carbamoyl phosphate + L-glutamate + 2 ADP + phosphate + 2 H(+) [RHEA:18633]
  hydrogencarbonate + NH4(+) + 2 ATP = carbamoyl phosphate + 2 ADP + phosphate + 2 H(+) [RHEA:18029]
Step 2 of 3: aspartate carbamoyltransferase (EC 2.1.3.2). Genes: pyrB (AXW67_34720, A0A176ZJ85)
  carbamoyl phosphate + L-aspartate = N-carbamoyl-L-aspartate + phosphate + H(+) [RHEA:20013]

Sub-pathway: orotate from (S)-dihydroorotate (quinone route)
Step 1 of 1: dihydroorotate dehydrogenase (quinone) (EC 1.3.5.2). Genes: pyrD (AXW67_19500, A0A176YYD2)
  (S)-dihydroorotate + a quinone = orotate + a quinol [RHEA:30187]

Sub-pathway: UMP from orotate
Step 1 of 2: orotate phosphoribosyltransferase (EC 2.4.2.10). Genes: pyrE (AXW67_09730, A0A176ZB17)
  orotidine 5'-phosphate + diphosphate = orotate + 5-phospho-alpha-D-ribose 1-diphosphate [RHEA:10380]
Step 2 of 2: orotidine-5'-phosphate decarboxylase (EC 4.1.1.23). Genes: pyrF (AXW67_27835, A0A176YP40)
  orotidine 5'-phosphate + H(+) = UMP + CO2 [RHEA:11596]
